Organism: Saccharophagus degradans 2-40. Proteins placed by automatic annotation (unreviewed entries).

Member: epoxyqueuosine reductase (EC 1.17.99.6). Genes: queG (Sde_2673, Q21H96)
  epoxyqueuosine(34) in tRNA + AH2 = queuosine(34) in tRNA + A + H2O [RHEA:32159]

Pathway: tRNA-queuosine biosynthesis (trna modification) in Saccharophagus degradans 2-40.
